Pectin degradation in Oryzicola mucosus

Class: Glycan metabolism. Proteins placed by automatic annotation (unreviewed entries).

Sub-pathway: 2-dehydro-3-deoxy-D-gluconate from pectin
Step 4 of 5: 5-dehydro-4-deoxy-D-glucuronate isomerase (EC 5.3.1.17). Genes: kduI (ICI42_10900, A0A8J6PNG2)
  5-dehydro-4-deoxy-D-glucuronate = 3-deoxy-D-glycero-2,5-hexodiulosonate [RHEA:23896]
